Tritonibacter mobilis AipH2
===========================

Carbohydrate-active enzymes of this genome, by CAZy family (locus or protein name [GenBank protein]).
Taxonomy ID: 379347
Lineage: cellular organisms; Bacteria; Pseudomonadati; Pseudomonadota; Alphaproteobacteria; Rhodobacterales; Paracoccaceae; Tritonibacter
Glycoside Hydrolases (GH) in 30 proteins; GlycosylTransferases (GT) in 53 proteins; Polysaccharide Lyases (PL) in 1 proteins; Carbohydrate Esterases (CE) in 4 proteins; Carbohydrate-Binding Modules (CBM) in 2 proteins

GH1 (1): ACL4H5_03560 [XNO33781.1]
GH2 (1): ACL4H5_06570 [XNO35033.1]
GH3 (1): ACL4H5_07630 [XNO36522.1]
GH13 (2): ACL4H5_14355 [XNO37882.1]; ACL4H5_03585 [XNO33786.1]
GH18+CE4+GT2 (1): ACL4H5_20500 [XNO36181.1]
GH20 (1): ACL4H5_17830 [XNO35665.1]
GH23 (7): ACL4H5_05030 [XNO34050.1]; ACL4H5_20350 [XNO36151.1]; ACL4H5_22145 [XNO38001.1]; ACL4H5_10205 [XNO37009.1]; ACL4H5_19990 [XNO36081.1]; ACL4H5_22120 [XNO38027.1]; ACL4H5_08410 [XNO36667.1]
GH25 (1): ACL4H5_19035 [XNO35900.1]
GH26 (1): ACL4H5_21870 [XNO36447.1]
GH31 (1): ACL4H5_06590 [XNO35037.1]
GH102 (1): ACL4H5_17135 [XNO35532.1]
GH103 (4): ACL4H5_18750 [XNO35844.1]; ACL4H5_16445 [XNO35396.1]; ACL4H5_00785 [XNO34354.1]; ACL4H5_08325 [XNO36651.1]
GH104 (1): ACL4H5_07290 [XNO34908.1]
GH108 (1): ACL4H5_08855 [XNO36750.1]
GH186 (1): ACL4H5_10745 [XNO37108.1]
GHnc (5): ACL4H5_14070 [XNO37730.1]; ACL4H5_23635 [XNO38198.1]; ACL4H5_23315 [XNO38257.1]; ACL4H5_15895 [XNO35291.1]; ACL4H5_08580 [XNO36699.1]
GT1 (2): ACL4H5_00650 [XNO34327.1]; ACL4H5_00630 [XNO34323.1]
GT2 (10): ACL4H5_19675 [XNO36021.1]; ACL4H5_15820 [XNO35276.1]; ACL4H5_19650 [XNO36016.1]; ACL4H5_22490 [XNO38086.1]; ACL4H5_20455 [XNO36172.1]; ACL4H5_10750 (MdoH) [XNO37109.1]; ACL4H5_21865 [XNO36446.1]; ACL4H5_13815 [XNO37680.1]; ACL4H5_19695 [XNO36025.1]; ACL4H5_06820 [XNO34819.1]
GT2+GT4 (1): ACL4H5_06815 [XNO34818.1]
GT2+GTnc (1): ACL4H5_06850 [XNO34825.1]
GT4 (9): ACL4H5_00645 [XNO34326.1]; ACL4H5_06970 [XNO34845.1]; ACL4H5_00640 [XNO34325.1]; ACL4H5_19645 [XNO36015.1]; ACL4H5_14050 [XNO37726.1]; ACL4H5_20505 [XNO36182.1]; ACL4H5_21440 [XNO36366.1]; ACL4H5_01090 [XNO34405.1]; ACL4H5_15390 [XNO35204.1]
GT11 (1): ACL4H5_22510 [XNO38090.1]
GT14 (2): ACL4H5_19255 [XNO35941.1]; ACL4H5_16155 [XNO35342.1]
GT19 (1): ACL4H5_10095 (LpxB) [XNO36988.1]
GT25 (1): ACL4H5_02345 [XNO34636.1]
GT26 (1): ACL4H5_19690 [XNO36024.1]
GT28 (1): ACL4H5_21240 [XNO36328.1]
GT30 (2): ACL4H5_21445 [XNO36367.1]; ACL4H5_18385 [XNO35772.1]
GT41 (2): ACL4H5_04650 [XNO33978.1]; ACL4H5_08745 [XNO36730.1]
GT45 (1): ACL4H5_20450 [XNO36171.1]
GT51 (4): ACL4H5_07420 [XNO36481.1]; ACL4H5_17655 (PbpC) [XNO35631.1]; ACL4H5_18535 [XNO35801.1]; ACL4H5_17465 (MtgA) [XNO35593.1]
GT56 (1): ACL4H5_05495 [XNO34138.1]
GT81 (1): ACL4H5_14340 [XNO37782.1]
GT107+GT107 (1): ACL4H5_12985 (fragment) [XNO37524.1]
GT119 (2): ACL4H5_21235 (FtsW) [XNO36327.1]; ACL4H5_14095 (RodA) [XNO37735.1]
GTnc (6): ACL4H5_16160 [XNO35343.1]; ACL4H5_11160 [XNO37855.1]; ACL4H5_06885 (fragment) [XNO34829.1]; ACL4H5_06880 [XNO34828.1]; ACL4H5_11155 [XNO37186.1]; ACL4H5_16165 [XNO37893.1]
PLnc (1): ACL4H5_15745 [XNO35262.1]
CE4 (1): ACL4H5_04425 (PuuE) [XNO33935.1]
CE9 (1): ACL4H5_05250 (NagA) [XNO34091.1]
CE11 (1): ACL4H5_21285 (LpxC) [XNO36336.1]
CBM50 (2): ACL4H5_11255 [XNO37204.1]; ACL4H5_08020 [XNO36596.1]